A KEGG organism pathway
Organism: Shewanella halifaxensis (Prokaryotes > Bacteria > other Gammaproteobacteria > Shewanella)
Derived from the reference map by orthology, which does not show that the pathway is active here.

Reactions
3-Hydroxy-3-(4-methylpent-3-en-1-yl)glutaryl-CoA => 7-Methyl-3-oxo-6-octenoyl-CoA. 3-Hydroxy-3-(4-methylpent-3-en-1-yl)glutaryl-CoA <=> 7-Methyl-3-oxo-6-octenoyl-CoA + Acetate (R08090, EC 4.1.3.4). Catalysed by hydroxymethylglutaryl-CoA lyase: Shal_2907.
7-Methyl-3-oxo-6-octenoyl-CoA => 5-Methylhex-4-enoyl-CoA. 7-Methyl-3-oxo-6-octenoyl-CoA + CoA <=> 5-Methylhex-4-enoyl-CoA + Acetyl-CoA (R08091, EC 2.3.1.16). Catalysed by acetyl-CoA acyltransferase: Shal_2671, Shal_0015.
(2E)-5-Methylhexa-2,4-dienoyl-CoA => 3-Hydroxy-5-methylhex-4-enoyl-CoA. (2E)-5-Methylhexa-2,4-dienoyl-CoA + H2O <=> 3-Hydroxy-5-methylhex-4-enoyl-CoA (R08093, EC 4.2.1.17). Catalysed by enoyl-CoA hydratase: Shal_2108; 3-hydroxyacyl-CoA dehydrogenase / enoyl-CoA hydratase / 3-hydroxybutyryl-CoA epimerase: Shal_2670; 3-hydroxyacyl-CoA dehydrogenase / enoyl-CoA hydratase / 3-hydroxybutyryl-CoA epimerase / enoyl-CoA isomerase: Shal_0016.
3-Hydroxy-5-methylhex-4-enoyl-CoA => 5-Methyl-3-oxo-4-hexenoyl-CoA. 3-Hydroxy-5-methylhex-4-enoyl-CoA + NAD+ <=> 5-Methyl-3-oxo-4-hexenoyl-CoA + NADH + H+ (R08094, EC 1.1.1.35). Catalysed by 3-hydroxyacyl-CoA dehydrogenase / enoyl-CoA hydratase / 3-hydroxybutyryl-CoA epimerase: Shal_2670; 3-hydroxyacyl-CoA dehydrogenase / enoyl-CoA hydratase / 3-hydroxybutyryl-CoA epimerase / enoyl-CoA isomerase: Shal_0016.
5-Methyl-3-oxo-4-hexenoyl-CoA => 3-Methylcrotonyl-CoA. 5-Methyl-3-oxo-4-hexenoyl-CoA + CoA <=> 3-Methylcrotonyl-CoA + Acetyl-CoA (R08095, EC 2.3.1.16). Catalysed by acetyl-CoA acyltransferase: Shal_2671, Shal_0015.
cis-2-Methyl-5-isopropylhexa-2,5-dienoyl-CoA => 3-Hydroxy-2,6-dimethyl-5-methylene-heptanoyl-CoA. cis-2-Methyl-5-isopropylhexa-2,5-dienoyl-CoA + H2O <=> 3-Hydroxy-2,6-dimethyl-5-methylene-heptanoyl-CoA (R06411, EC 4.2.1.17). Catalysed by enoyl-CoA hydratase: Shal_2108; 3-hydroxyacyl-CoA dehydrogenase / enoyl-CoA hydratase / 3-hydroxybutyryl-CoA epimerase: Shal_2670; 3-hydroxyacyl-CoA dehydrogenase / enoyl-CoA hydratase / 3-hydroxybutyryl-CoA epimerase / enoyl-CoA isomerase: Shal_0016.
trans-2-Methyl-5-isopropylhexa-2,5-dienoyl-CoA => 3-Hydroxy-2,6-dimethyl-5-methylene-heptanoyl-CoA. trans-2-Methyl-5-isopropylhexa-2,5-dienoyl-CoA + H2O <=> 3-Hydroxy-2,6-dimethyl-5-methylene-heptanoyl-CoA (R06412, EC 4.2.1.17). Catalysed by enoyl-CoA hydratase: Shal_2108; 3-hydroxyacyl-CoA dehydrogenase / enoyl-CoA hydratase / 3-hydroxybutyryl-CoA epimerase: Shal_2670; 3-hydroxyacyl-CoA dehydrogenase / enoyl-CoA hydratase / 3-hydroxybutyryl-CoA epimerase / enoyl-CoA isomerase: Shal_0016.

The pathway described above: Pinene, camphor and geraniol degradation - Shewanella halifaxensis
KEGG pathway shl00907
Class: Metabolism > Metabolism of terpenoids and polyketides
